Pathway: Glyoxylate and dicarboxylate metabolism - Thermoanaerobacterium saccharolyticum
KEGG pathway tsh00630
Organism: Thermoanaerobacterium saccharolyticum (Prokaryotes > Bacteria > Clostridia > Thermoanaerobacterium)
Projected from a reference pathway through KEGG orthologs, so not all of it need apply to this organism.
Class: Metabolism > Carbohydrate metabolism

[Propanoyl-CoA metabolism, propanoyl-CoA => succinyl-CoA (module M00741, partly present)]
(1) Propanoyl-CoA => (S)-Methylmalonyl-CoA. Reaction R01859. No gene is listed for this step.
(2) (S)-Methylmalonyl-CoA => (R)-Methylmalonyl-CoA. (R)-Methylmalonyl-CoA <=> (S)-Methylmalonyl-CoA (R02765, EC 5.1.99.1). Catalysed by methylmalonyl-CoA/ethylmalonyl-CoA epimerase: Tsac_2166.
(3) (R)-Methylmalonyl-CoA <=> Succinyl-CoA (R00833, EC 5.4.99.2). Catalysed by methylmalonyl-CoA mutase, N-terminal domain: Tsac_2169; methylmalonyl-CoA mutase, C-terminal domain: Tsac_2168.

[Further reactions]
(2S)-Ethylmalonyl-CoA <=> (2R)-Ethylmalonyl-CoA (R09979, EC 5.1.99.1). Catalysed by methylmalonyl-CoA/ethylmalonyl-CoA epimerase: Tsac_2166.
Glycine => L-Serine. 5,10-Methylenetetrahydrofolate + Glycine + H2O <=> Tetrahydrofolate + L-Serine (R00945, EC 2.1.2.1). Catalysed by glycine hydroxymethyltransferase: Tsac_1185.
Glycine => Ammonia. Glycine + Tetrahydrofolate + NAD+ <=> 5,10-Methylenetetrahydrofolate + Ammonia + CO2 + NADH + H+ (R01221, EC 1.4.1.27). Catalysed by glycine cleavage system P protein (glycine dehydrogenase) subunit 1: Tsac_2344; glycine cleavage system P protein (glycine dehydrogenase) subunit 2: Tsac_2345; dihydrolipoyl dehydrogenase: Tsac_2347; glycine cleavage system T protein (aminomethyltransferase): Tsac_2342; glycine cleavage system H protein: Tsac_2343.
Citrate <=> cis-Aconitate. Citrate <=> cis-Aconitate + H2O (R01325, EC 4.2.1.3). Catalysed by aconitate hydratase: Tsac_0028.
cis-Aconitate <=> Isocitrate. Isocitrate <=> cis-Aconitate + H2O (R01900, EC 4.2.1.3). Catalysed by aconitate hydratase: Tsac_0028.
L-Glutamate => L-Glutamine. ATP + L-Glutamate + Ammonia <=> ADP + Orthophosphate + L-Glutamine (R00253, EC 6.3.1.2). Catalysed by glutamine synthetase: Tsac_1527, Tsac_2029.
D-Glycerate => 2-Phospho-D-glycerate. D-Glycerate + ATP <=> 2-Phospho-D-glycerate + ADP (R08572, EC 2.7.1.165). Catalysed by glycerate 2-kinase: Tsac_0372.
4-Hydroxy-2-oxoglutarate <=> Pyruvate + Glyoxylate (R00470, EC 4.1.3.42). Catalysed by 2-dehydro-3-deoxyphosphogluconate aldolase / (4S)-4-hydroxy-2-oxoglutarate aldolase: Tsac_0268.
N-Formylderivatives => Formate. L-Formylkynurenine + H2O <=> Formate + L-Kynurenine (R01959, EC 3.5.1.9). Catalysed by arylformamidase: Tsac_1611.

[Modules complete in this genome]
Glycine cleavage system (M00621)
